A KEGG organism pathway
Organism: Aeromonas bestiarum (Prokaryotes > Bacteria > other Gammaproteobacteria > Aeromonas)
Genes are placed on KEGG's reference pathway by orthology. The organism may not use every step.

Genes:
- fliE (IU367_15120): flagellar hook-basal body complex protein FliE [K02408]
- fliF (IU367_15115): flagellar M-ring protein FliF [K02409]
- fliG (IU367_15110): flagellar motor switch protein FliG [K02410]
- IU367_15105: flagellar assembly protein FliH [K02411]
- fliI (IU367_15100): flagellar protein export ATPase FliI [K02412; EC 7.4.2.8]
- fliJ (IU367_15095): flagellar export protein FliJ [K02413]
- fliL (IU367_15085): flagellar basal body-associated protein FliL [K02415]
- fliL (IU367_00540): flagellar basal body-associated protein FliL [K02415]
- fliM (IU367_15080): flagellar motor switch protein FliM [K02416]
- fliN (IU367_15075): flagellar motor switch protein FliN [K02417]
- fliO (IU367_15070): flagellar biosynthetic protein FliO [K02418]
- fliP (IU367_15065): flagellar type III secretion system pore protein FliP [K02419]
- fliQ (IU367_15055): flagellar biosynthesis protein FliQ [K02420]
- fliR (IU367_15050): flagellar type III secretion system protein FliR [K02421]
- flhA (IU367_15040): flagellar biosynthesis protein FlhA [K02400]
- flhB (IU367_15045): flagellar biosynthesis protein FlhB [K02401]
- flgA (IU367_07295): flagellar basal body P-ring formation protein FlgA [K02386]
- flgB (IU367_07310): flagellar basal body rod protein FlgB [K02387]
- flgC (IU367_07315): flagellar basal body rod protein FlgC [K02388]
- IU367_07320: flagellar hook assembly protein FlgD [K02389]
- flgE (IU367_07325): flagellar hook protein FlgE [K02390]
- flgF (IU367_07330): flagellar basal-body rod protein FlgF [K02391]
- flgG (IU367_07335): flagellar basal-body rod protein FlgG [K02392]
- flgH (IU367_07340): flagellar basal body L-ring protein FlgH [K02393]
- IU367_07345: flagellar basal body P-ring protein FlgI [K02394]
- flgJ (IU367_07350): flagellar assembly peptidoglycan hydrolase FlgJ [K02395]
- IU367_07355: flagellar biosynthesis protein FlgK [K02396]
- flgL (IU367_07360): flagellar hook-associated protein FlgL [K02397]
- IU367_16365: LPP20 family lipoprotein [K09860]
- IU367_18435: sel1 repeat family protein [K21217]
- IU367_08495: OmpA family protein [K21218]
- IU367_11150: flagellin [K02406]
- flaB (IU367_13435): flagellin B [K02406]
- IU367_13440: flagellin [K02406]
- fliD (IU367_13425): flagellar filament capping protein FliD [K02407]
- fliS (IU367_13420): flagellar export chaperone FliS [K02422]
- pomA (IU367_04795): flagellar motor protein PomA [K02556]
- IU367_12980: flagellar motor protein [K02556]
- IU367_15000: flagellar motor protein [K02556]
- IU367_04800: flagellar motor protein MotB [K02557]
- IU367_12985: flagellar motor protein MotB [K02557]
- IU367_14995: OmpA family protein [K02557]
- flgM (IU367_07290): flagellar biosynthesis anti-sigma factor FlgM [K02398]
- IU367_07285: flagellar protein FlgN [K02399]
- IU367_08140: amino acid ABC transporter substrate-binding protein [K02424]
- rpoD (IU367_17565): RNA polymerase sigma factor RpoD [K03086]
- IU367_07390: sigma-54-dependent Fis family transcriptional regulator [K10941]
- IU367_19810: RNA polymerase factor sigma-54 [K03092]
- IU367_07400: sigma-54-dependent Fis family transcriptional regulator [K10943]
- IU367_15025: RNA polymerase sigma factor FliA [K02405]

Name of this pathway: Flagellar assembly - Aeromonas bestiarum
KEGG pathway abes02040
Class: Cellular Processes > Cell motility
